One subsystem of EMBL GEMs Thermus oshimai JL 2, a genome-scale metabolic model of Thermus oshimai JL 2: 12 reactions and 4 genes.
The model file names no subsystems; reactions are grouped by the subsystem or pathway that their identifiers have in BiGG, VMH, KEGG or MetaCyc, so a group may be only a fragment of its pathway.

1. 3-hydroxypimeloyl-CoA dehydrogenase, EC 1.1.1.35
   NAD+ + 3-Hydroxypimelyl-CoA <=> H+ + NADH + 3-Oxopimeloyl-CoA  (cytosol)
   Genes: WP_016329510.1

2. Oxopimelylcoa:glutarylcoa acyltransferase, EC 2.3.1.16
   CoA + 3-Oxopimeloyl-CoA <=> Acetyl-CoA + 5 H+ + Glutaryl-CoA  (cytosol)
   Genes: WP_016329251.1

3. 6-oxo-cyclohex-1-ene-carbonyl-CoA hydrolase, EC 3.7.1.21
   3-Hydroxypimelyl-CoA => 4 H+ + 2 H2O + 6-oxocyclohex-1-ene-1-carboxyl-CoA  (cytosol)

4. 6-hydroxycyclohex-1-ene-1-carbonyl CoA dehydrogenase, EC 1.1.1.368
   NAD+ + 6-Hydroxycyclohex-1-ene-1-carboxyl-CoA <=> 5 H+ + NADH + 6-oxocyclohex-1-ene-1-carboxyl-CoA  (cytosol)

5. P-cresol methylhydroxylase (membrane bound, enzyme)
   H2O + P-Cresol + 2 Periplasmic cytochromes c type oxidized => 2 H+ + 4-Hydroxy-benzyl alcohol + 2 Periplasmic cytochromes c type - reduced  (periplasm)

6. P-cresol methylhydroxylase / 4-hydroxybenzyl alcohol dehydrogenase(membrane bound, enzyme)
   Menaquinone 8 [cytosol] + 4-Hydroxy-benzyl alcohol [periplasm] => Menaquinol 8 [cytosol] + 4-Hydroxybenzaldehyde [periplasm]

7. Succinyl:benzoate CoA transferase
   4 H+ + Succinyl-CoA + Benzoate <=> Succinate + Benzoyl-CoA  (cytosol)
   Genes: WP_016329802.1

8. BenzoylCoA reductase (Ech associated, periplasm) 6 protons
   6 H+ [periplasm] + Benzoyl-CoA [cytosol] + Ferredoxin (reduced form 4:2) [cytosol] <=> 4 H+ [cytosol] + Cyclohexa-1,5-dienecarbonyl-CoA [cytosol] + Ferredoxin (oxidized form 4:2) [cytosol]

9. Cyclohexa-1,5-dienecarbonyl-CoA hydro-lyase, EC 4.2.1.100
   H2O + Cyclohexa-1,5-dienecarbonyl-CoA <=> 6-Hydroxycyclohex-1-ene-1-carboxyl-CoA  (cytosol)

10. Succinyl:4-hydroxybenzoate CoA transferase
   4-Hydroxybenzoate + Succinyl-CoA <=> Succinate + 4 hydroxybenoyl CoA  (cytosol)
   Genes: WP_016329802.1

11. VNDH 2, EC 1.2.1.64
   H2O + NAD+ + 4-Hydroxybenzaldehyde => 4-Hydroxybenzoate + 2 H+ + NADH  (cytosol)
   Genes: WP_041436782.1

12. 4-hydroxybenzoate--coenzyme A ligase, EC 6.2.1.27
   4-Hydroxybenzoate + ATP + CoA => AMP + Diphosphate + 4 hydroxybenoyl CoA  (cytosol)

Subsystem: Aromatic Compound degradation